Solute transport > carrier-mediated transport > ZIP family > metal cation transporter (IAR)
Phyllostachys edulis, MapMan bin assignment (PLAZA 5.0)

Identifier: 24.2.11.3
Parent bin: Solute transport > carrier-mediated transport > ZIP family

Genes assigned to this bin (2):
- PH02Gene37007
- PH02Gene38701
